Pentose and glucuronate interconversions in Actinomyces odontolyticus ATCC 17982
Subsystem of AGORA2 Actinomyces odontolyticus ATCC 17982, a genome-scale metabolic model of Actinomyces odontolyticus ATCC 17982, version 2.01. It holds 5 reactions and 8 genes.

1. L-arabinitol:NADP oxidoreductase, EC 1.1.1.21
   L-arabinitol + NADP+ <=> L-arabinose + H+ + NADPH  (cytosol)
   Genes: 411466.7.peg.1991 or 411466.7.peg.401 or 411466.7.peg.417

2. L-ribulose-5-phosphate 3-epimerase, EC 5.1.3.22, 5.-.-.-
   L-Ribulose 5-phosphate <=> L-Xylulose 5-phosphate  (cytosol)
   Genes: 411466.7.1175_38.peg

3. Rhamnulokinase, EC 2.7.1.5
   ATP + L-xylulose <=> ADP + H+ + L-Xylulose 1-phosphate  (cytosol)
   Genes: 411466.7.peg.1083 or 411466.7.peg.602

4. UDPglucoseNAD+ oxidoreductase, EC 1.1.1.22
   H2O + 2 NAD+ + UDPglucose <=> 3 H+ + 2 NADH + UDP-D-glucuronate  (cytosol)
   Genes: 411466.7.peg.1757

5. xylose isomerase, EC 5.3.1.5
   aldehydo-D-xylose <=> D-xylulose  (cytosol)
   Genes: 411466.7.peg.597